L-isoleucine biosynthesis I (from threonine)

Organism: Amaranthus hypochondriacus
Source: AhypochondriacusCyc enzyme list, placed on PMN pathways by enzyme name (computationally predicted pathway/genome database)

Reactions in order:
1. L-threonine => (Z)-2-aminobutenoate + H2O (RXN-15122)
   enzyme: threonine deaminase, encoded by AH012692, AH012693, AH021869
2. (Z)-2-aminobutenoate => 2-iminobutanoate (RXN-15121; spontaneous)
3. 2-iminobutanoate + H2O => 2-oxobutanoate + ammonium (EC 3.5.99.10; RXN-15123; spontaneous)
   follows step 1
4. H+ + pyruvate + 2-oxobutanoate => (S)-2-aceto-2-hydroxybutanoate + CO2 (EC 2.2.1.6; ACETOOHBUTSYN-RXN)
   no enzyme is linked to this step in the database
   follows step 1
5. H+ + (S)-2-aceto-2-hydroxybutanoate + NADPH => (R)-2,3-dihydroxy-3-methylpentanoate + NADP+ (EC 1.1.1.86; ACETOOHBUTREDUCTOISOM-RXN)
   no enzyme is linked to this step in the database
6. (R)-2,3-dihydroxy-3-methylpentanoate => (3S)-3-methyl-2-oxopentanoate + H2O (EC 4.2.1.9; DIHYDROXYMETVALDEHYDRAT-RXN)
   no enzyme is linked to this step in the database
7. L-glutamate + (3S)-3-methyl-2-oxopentanoate => L-isoleucine + 2-oxoglutarate (EC 2.6.1.42; BRANCHED-CHAINAMINOTRANSFERILEU-RXN)
   no enzyme is linked to this step in the database

Genes (3): AH012692, AH012693, AH021869

Identifier: ILEUSYN-PWY
Pathway class: L-isoleucine Biosynthesis
Part of: superpathway of branched chain amino acid biosynthesis; superpathway of L-isoleucine biosynthesis I; superpathway of isoleucine and valine biosynthesis
Linked pathways: L-threonine -> L-threonine biosynthesis
Evidence in the reference record: experimental

Summary (from the reference record of this pathway):
All three branched-chain amino acids, leucine, isoleucine and valine, are essential amino acids, which human and animals must obtain from their diet. The biosynthesis pathways in plants are largely inferred from microbial pathways. Valine and leucine are both derived from pyruvate. Their biosynthesis shares the same initial steps. On the other hand, isoleucine is derived from threonine. However, the isoleucine biosynthesis pathway is almost parallel to valine biosynthesis, except for its first step which involves a threonine deaminase. These two pathways share four common enzymes, each enzyme has dual substrate specificity. Many steps in the branched-chain amino acid biosynthesis pathways are commercially significant targets for herbicides. They include threonine deaminase, acetolactate synthase, and ketol-acid reductoisomerase. This pathway occurs in plastids.
